UDP-alpha-D-glucuronate biosynthesis in Shewanella fodinae

Class: Nucleotide-sugar biosynthesis. Proteins placed by automatic annotation (unreviewed entries).

Sub-pathway: UDP-alpha-D-glucuronate from UDP-alpha-D-glucose
Step 1 of 1: UDP-glucose 6-dehydrogenase (EC 1.1.1.22). Genes: EDC91_1093 (A0A4V2RSH9)
  UDP-alpha-D-glucose + 2 NAD(+) + H2O = UDP-alpha-D-glucuronate + 2 NADH + 3 H(+) [RHEA:23596]
